Trehalose biosynthesis in Pseudoclavibacter chungangensis

Class: Glycan biosynthesis. Proteins placed by automatic annotation (unreviewed entries).

Other members. Genes: treZ (F8O01_09585, A0A7J5BRK9)
